Cell cycle organisation > germline development > male germ cell division
Brassica napus, MapMan bin assignment (PLAZA 5.0)

Identifier: 13.7.1
Parent bin: Cell cycle organisation > germline development
Child terms with annotated genes: Cell cycle organisation > germline development > male germ cell division > transcription factor (DUO1) (4); Cell cycle organisation > germline development > male germ cell division > regulatory factor (DAZ) (4); Cell cycle organisation > germline development > male germ cell division > regulatory factor (DUO3) (3); Cell cycle organisation > germline development > male germ cell division > E3 ubiquitin protein ligase (APD) (9)

Cell cycle organisation > germline development > male germ cell division > transcription factor (DUO1) (4):
A07p25080, A09p52710, C06p26690, C08p35430

Cell cycle organisation > germline development > male germ cell division > regulatory factor (DAZ) (4):
A03p63500 C01p03620 C07p61070 A01p03280

Cell cycle organisation > germline development > male germ cell division > regulatory factor (DUO3) (3):
A09p14580 C03p21570 C09p17660

Cell cycle organisation > germline development > male germ cell division > E3 ubiquitin protein ligase (APD) (9):
A03p21080 C03p00470 A05p07850 C04p09490 C03p24900 A03p00300 C04p09500 A05p07830 A05p07840
